Organism: Mycolicibacterium sarraceniae. Proteins placed by automatic annotation (unreviewed entries).

Member: ribonucleoside-diphosphate reductase (EC 1.17.4.1). Genes: nrdE (MSAR_00900, A0A7I7SJ03), nrdF2 (MSAR_00790, A0A7I7SJK0)
  a 2'-deoxyribonucleoside 5'-diphosphate + [thioredoxin]-disulfide + H2O = a ribonucleoside 5'-diphosphate + [thioredoxin]-dithiol [RHEA:23252]

Pathway: DNA replication (genetic information processing) in Mycolicibacterium sarraceniae.
